Pathway: Sulfur relay system - Pseudomonas soli
KEGG pathway pmos04122
Organism: Pseudomonas soli (Prokaryotes > Bacteria > other Gammaproteobacteria > Pseudomonas)
Projected from a reference pathway through KEGG orthologs, so not all of it need apply to this organism.
Only part of this genome's gene assignments is listed here.
Class: Genetic Information Processing > Folding, sorting and degradation

## Genes
mnmA (O165_006060): tRNA-uridine 2-sulfurtransferase [K00566; EC 2.8.1.13]
moaC (O165_028385): cyclic pyranopterin monophosphate synthase [K03637; EC 4.6.1.17]
O165_004485: molybdopterin biosynthesis protein B [K03638; EC 2.7.7.75]
O165_001935: response regulator SirA [K04085; EC 2.8.1.-]
O165_006160: sulfur relay protein DsrH [K07237]
